L-histidine degradation into L-glutamate in Pseudothermotoga lettingae TMO

Class: Amino-acid degradation. Proteins placed by automatic annotation (unreviewed entries).

Sub-pathway: N-formimidoyl-L-glutamate from L-histidine
Step 1 of 3: histidine ammonia-lyase (EC 4.3.1.3). Genes: Tlet_0527 (A8F4L0)
  L-histidine = trans-urocanate + NH4(+) [RHEA:21232]
Step 2 of 3: urocanate hydratase (EC 4.2.1.49). Genes: hutU (Tlet_0919, A8F5Q1)
  4-imidazolone-5-propanoate = trans-urocanate + H2O [RHEA:13101]

Not placed at a step:
Other members. Genes: Tlet_1282 (A8F6Q6)
